Organism: Oryza sativa Kitaake
Source: MapMan bin assignment (PLAZA 5.0)

Genes assigned to this bin (1):
- OsKitaake04g259500

MapMan bin: Lipid metabolism > lipid degradation > fatty acid degradation > auxiliary degradation activities > dienoyl-CoA reductase
Identifier: 5.7.3.5.3
Parent bin: Lipid metabolism > lipid degradation > fatty acid degradation > auxiliary degradation activities
